MapMan bin: DNA damage response > homologous recombination repair (HR) > BRCC DNA-damage response complex > component NBA1
Species: Lupinus albus
Database: MapMan bin assignment (PLAZA 5.0)
Identifier: 14.3.2.5
Parent bin: DNA damage response > homologous recombination repair (HR) > BRCC DNA-damage response complex

Genes assigned to this bin (1):
- Lalb_Chr08g0245101
